Pathway: Pentose phosphate pathway - Pezoporus occidentalis (night parrot)
KEGG pathway pocc00030
Organism: Pezoporus occidentalis (night parrot) (Eukaryotes > Animals > Birds > Psittaciformes)
The steps and any description are KEGG's general ones. This genome's genes are matched to them by orthology.
Only part of this genome's gene assignments is listed here.
Class: Metabolism > Carbohydrate metabolism

The pentose phosphate pathway is a process of glucose turnover that produces NADPH as reducing equivalents and pentoses as essential parts of nucleotides. There are two different phases in the pathway. One is irreversible oxidative phase in which glucose-6P is converted to ribulose-5P by oxidative decarboxylation, and NADPH is generated. The other is reversible non-oxidative phase in which phosphorylated sugars are interconverted to generate xylulose-5P, ribulose-5P, and ribose-5P. Phosphoribosyl pyrophosphate (PRPP) formed from ribose-5P is an activated compound used in the biosynthesis of histidine and purine/pyrimidine nucleotides. This pathway map also shows the Entner-Doudoroff pathway where 6-P-gluconate is dehydrated and then cleaved into pyruvate and glyceraldehyde-3P.

Pentose phosphate pathway, oxidative phase, glucose-6P => ribulose-5P (module M00006, partly present)
1) beta-D-Glucose 6-phosphate => D-Glucono-1,5-lactone 6-phosphate. Reaction R02736 or R10907.
2) D-Glucono-1,5-lactone 6-phosphate => 6-Phospho-D-gluconate. Reaction R02035.
3) 6-Phospho-D-gluconate => D-Ribulose 5-phosphate. 6-Phospho-D-gluconate + NADP+ <=> D-Ribulose 5-phosphate + CO2 + NADPH + H+ (R01528, EC 1.1.1.44). Catalysed by 6-phosphogluconate dehydrogenase: PGD (134156481). Alternatively: 6-Phospho-D-gluconate + NAD+ <=> D-Ribulose 5-phosphate + CO2 + NADH + H+ (R10221, EC 1.1.1.343). Catalysed by 6-phosphogluconate dehydrogenase: PGD.

Further reactions
  D-Ribulose 5-phosphate <=> D-Ribose 5-phosphate. D-Ribose 5-phosphate <=> D-Ribulose 5-phosphate (R01056, EC 5.3.1.6). Catalysed by ribose 5-phosphate isomerase A: RPIA (134166571).
  D-Fructose 6-phosphate => D-Fructose 1,6-bisphosphate. ATP + D-Fructose 6-phosphate <=> ADP + D-Fructose 1,6-bisphosphate (R00756, EC 2.7.1.11). Catalysed by 6-phosphofructokinase 1: PFKL (134157473), PFKP (134165108), PFKM (134168950).
  D-Fructose 1,6-bisphosphate <=> D-Glyceraldehyde 3-phosphate. D-Fructose 1,6-bisphosphate <=> Glycerone phosphate + D-Glyceraldehyde 3-phosphate (R01068, EC 4.1.2.13). Catalysed by fructose-bisphosphate aldolase, class I: ALDOB (134167384), ALDOC (134169391).
  D-Ribose 5-phosphate <=> 5-Phospho-alpha-D-ribose 1-diphosphate. ATP + D-Ribose 5-phosphate <=> AMP + 5-Phospho-alpha-D-ribose 1-diphosphate (R01049, EC 2.7.6.1). Catalysed by ribose-phosphate pyrophosphokinase: PRPS2 (134156045), PRPS1 (134175028).
  D-Gluconic acid => 6-Phospho-D-gluconate. ATP + D-Gluconic acid <=> ADP + 6-Phospho-D-gluconate (R01737, EC 2.7.1.12). Catalysed by gluconokinase: IDNK (134175156).
  D-Glucono-1,5-lactone => D-Gluconic acid. D-Glucono-1,5-lactone + H2O <=> D-Gluconic acid (R01519, EC 3.1.1.17). Catalysed by gluconolactonase: RGN (134168671), 134168672.
  D-Ribose <=> D-Ribose 5-phosphate. ATP + D-Ribose <=> ADP + D-Ribose 5-phosphate (R01051, EC 2.7.1.15). Catalysed by ribokinase: RBKS (134173242).
  alpha-D-Ribose 1-phosphate <=> D-Ribose 5-phosphate (R01057, EC 5.4.2.2). Catalysed by phosphoglucomutase: PGM1 (134163036).
  Sedoheptulose => Sedoheptulose 7-phosphate. ATP + Sedoheptulose <=> ADP + Sedoheptulose 7-phosphate (R01844, EC 2.7.1.14). Catalysed by sedoheptulokinase: SHPK (134166148).
  Deoxyribose <=> 2-Deoxy-D-ribose 5-phosphate. 2-Deoxy-D-ribose 5-phosphate + ADP <=> Deoxyribose + ATP (R02750, EC 2.7.1.15). Catalysed by ribokinase: RBKS.

Modules complete in this genome
  PRPP biosynthesis, ribose-5P => PRPP (M00005)
  Pentose phosphate pathway, non-oxidative phase, fructose-6P => ribose-5P (M00007)
